EMBL GEMs Flavobacterium gilvum EM1308: Nucleotide Salvage Pathway
Organism: Flavobacterium gilvum EM1308
93 reactions and 45 genes.
The model file names no subsystems; reactions are grouped by the subsystem or pathway that their identifiers have in BiGG, VMH, KEGG or MetaCyc, so a group may be only a fragment of its pathway.

1. Adenylate kinase (ADK1), EC 2.7.4.3
   AMP + ATP <-> 2 ADP  (cytosol)
   Genes: WP_035637228.1

2. Adentylate kinase (GTP) (ADK3), EC 2.7.4.4
   AMP + GTP <-> ADP + GDP  (cytosol)
   Genes: WP_035636332.1 or WP_035637228.1

3. Adenylate cyclase (ADNCYC), EC 4.6.1.1
   ATP -> CAMP + Diphosphate  (cytosol)
   Genes: WP_035633975.1 or WP_035638053.1

4. 3',5'-cyclic-nucleotide phosphodiesterase (PDE1), EC 3.1.4.53
   CAMP + H2O -> AMP + H+  (cytosol)
   Genes: WP_035636394.1

5. Ap4A synthetase (AP4AS), EC 2.7.7
   2 ATP + H+ -> P1,P4-Bis(5'-adenosyl) tetraphosphate + Diphosphate  (cytosol)
   Genes: WP_035637739.1

6. Ap4A hydrolase (AP4AH), EC 3.6.1.41
   P1,P4-Bis(5'-adenosyl) tetraphosphate + H2O -> 2 ADP + 2 H+  (cytosol)

7. ATP amine hydrolysis (spontaneous) (ATPHs), EC 3.5.4.18
   ATP + H+ + H2O -> ITP + Ammonium  (cytosol)
   Genes: none (spontaneous)

8. Adentylate kinase (ITP) (ADK4)
   AMP + ITP <-> ADP + IDP  (cytosol)
   Genes: WP_035637228.1

9. Nucleoside-triphosphatase (ITP) (NTP10), EC 3.6.1.5
   H2O + ITP -> H+ + IDP + Phosphate  (cytosol)
   Genes: WP_035636970.1

10. Nucleoside triphosphate pyrophosphorylase (itp) (NTPP9), EC 3.6.1.8
   H2O + ITP -> H+ + IMP + Diphosphate  (cytosol)
   Genes: WP_035637678.1 or WP_035640374.1

11. 5'-nucleotidase (IMP) (NTD11), EC 3.1.3.5
   H2O + IMP -> Inosine + Phosphate  (cytosol)
   Genes: WP_035634955.1 or WP_035636469.1

12. Purine-nucleoside phosphorylase (Inosine) (PUNP5), EC 2.4.2.15
   Inosine + Phosphate <-> Hypoxanthine + Alpha-D-Ribose 1-phosphate  (cytosol)
   Genes: WP_035635214.1 or WP_035640907.1

13. Hypoxanthine dehydrogenase (HXAND), EC 1.17.1.4
   H2O + Hypoxanthine + NAD+ -> H+ + NADH + Xanthine  (cytosol)
   Genes: WP_035633096.1 or WP_051877604.1

14. Purine-nucleoside phosphorylase (Xanthosine) (PUNP7), EC 2.4.2.1
   Phosphate + Xanthosine <-> Alpha-D-Ribose 1-phosphate + Xanthine  (cytosol)
   Genes: WP_035635214.1 or WP_035640907.1

15. Purine-nucleoside phosphorylase (Adenosine) (PUNP1), EC 2.4.2.1
   Adenosine + Phosphate <-> Adenine + Alpha-D-Ribose 1-phosphate  (cytosol)
   Genes: WP_035635214.1 or WP_035640907.1

16. Adenine deaminase (ADD), EC 3.5.4.2
   Adenine + H+ + H2O -> Hypoxanthine + Ammonium  (cytosol)
   Genes: WP_051877634.1

17. Hypoxanthine phosphoribosyltransferase (Hypoxanthine) (HXPRT), EC 2.4.2.8
   Hypoxanthine + 5-Phospho-alpha-D-ribose 1-diphosphate -> IMP + Diphosphate  (cytosol)
   Genes: WP_035637226.1

18. Purine-nucleoside phosphorylase (Deoxyinosine) (PUNP6), EC 2.4.2.4
   Deoxyinosine + Phosphate <-> 2-Deoxy-D-ribose 1-phosphate + Hypoxanthine  (cytosol)
   Genes: WP_035635214.1 or WP_035640907.1

19. Deoxyuridine phosphorylase (DURIPP), EC 2.4.2.4
   Deoxyuridine + Phosphate <-> 2-Deoxy-D-ribose 1-phosphate + Uracil  (cytosol)
   Genes: WP_035640907.1

20. Purine-nucleoside phosphorylase (Deoxyadenosine) (PUNP2), EC 2.4.2.1
   Deoxyadenosine + Phosphate <-> 2-Deoxy-D-ribose 1-phosphate + Adenine  (cytosol)
   Genes: WP_035635214.1 or WP_035640907.1

21. Purine-nucleoside phosphorylase (Deoxyguanosine) (PUNP4), EC 2.4.2.4
   Deoxyguanosine + Phosphate <-> 2-Deoxy-D-ribose 1-phosphate + Guanine  (cytosol)
   Genes: WP_035635214.1 or WP_035640907.1

22. Guanine phosphoribosyltransferase (GUAPRT), EC 2.4.2.8
   Guanine + 5-Phospho-alpha-D-ribose 1-diphosphate -> GMP + Diphosphate  (cytosol)
   Genes: WP_035636144.1 or WP_035637226.1

23. Guanylate kinase (GMP:ATP) (GK1), EC 2.7.4.8
   ATP + GMP <-> ADP + GDP  (cytosol)
   Genes: WP_035636332.1

24. 5'-nucleotidase (GMP) (NTD9), EC 3.1.3.5
   GMP + H2O -> Guanosine + Phosphate  (cytosol)
   Genes: WP_035634952.1 or WP_035634955.1 or WP_035636469.1

25. Purine-nucleoside phosphorylase (Guanosine) (PUNP3), EC 2.4.2.15
   Guanosine + Phosphate <-> Guanine + Alpha-D-Ribose 1-phosphate  (cytosol)
   Genes: WP_035635214.1 or WP_035640907.1

26. Adenine phosphoribosyltransferase (ADPT), EC 2.4.2.8
   Adenine + 5-Phospho-alpha-D-ribose 1-diphosphate -> AMP + Diphosphate  (cytosol)
   Genes: WP_035636144.1

27. Uracil phosphoribosyltransferase (UPPRT), EC 2.4.2.9
   5-Phospho-alpha-D-ribose 1-diphosphate + Uracil -> Diphosphate + UMP  (cytosol)
   Genes: WP_035633081.1 or WP_035636036.1 or WP_035636917.1

28. 5'-nucleotidase (UMP) (NTD2), EC 3.1.3.5
   H2O + UMP -> Phosphate + Uridine  (cytosol)
   Genes: WP_035634952.1 or WP_035634955.1 or WP_035636469.1 or WP_035637261.1

29. Uridine kinase  ATPUridine (URIK1), EC 2.7.1.48
   ATP + Uridine -> ADP + H+ + UMP  (cytosol)
   Genes: WP_035633703.1

30. UMP kinase (UMPK), EC 2.7.4.4
   ATP + UMP <-> ADP + UDP  (cytosol)
   Genes: WP_035634216.1 or WP_035638953.1

31. Uridine kinase (GTP:Uridine) (URIK2), EC 2.7.1.48
   GTP + Uridine -> GDP + H+ + UMP  (cytosol)
   Genes: WP_035633703.1

32. Xanthine dehydrogenase (XAND), EC 1.17.1.4
   H2O + NAD+ + Xanthine -> H+ + NADH + Urate  (cytosol)
   Genes: WP_035633096.1 or WP_051877604.1

33. Cytidylate kinase (CMP) (CYTK1), EC 2.7.4.25
   ATP + CMP <-> ADP + CDP  (cytosol)
   Genes: WP_035634216.1 or WP_035638953.1

34. Nucleoside-diphosphate kinase (ATP:CDP) (NDPK3), EC 2.7.4.6
   ATP + CDP <-> ADP + CTP  (cytosol)
   Genes: WP_035640013.1

35. Nucleoside-triphosphatase (CTP) (NTP5), EC 3.6.1.5
   CTP + H2O -> CDP + H+ + Phosphate  (cytosol)
   Genes: WP_035636970.1

36. Pyruvate kinase(4) (PYK4), EC 2.7.1.40
   CDP + H+ + Phosphoenolpyruvate -> CTP + Pyruvate  (cytosol)
   Genes: WP_035638341.1

37. Nucleoside triphosphate pyrophosphorylase (ctp) (NTPP4), EC 3.6.1.8
   CTP + H2O -> CMP + H+ + Diphosphate  (cytosol)
   Genes: WP_035640374.1

38. Ribonucleoside triphosphate reductase  CTP (RNTR3), EC 1.17.4.2
   CTP + Reduced thioredoxin -> DCTP + H2O + Oxidized thioredoxin  (cytosol)
   Genes: WP_035634637.1

39. Nucleoside-diphosphate kinase (ATP:dCDP) (NDPK7), EC 2.7.4.6
   ATP + DCDP <-> ADP + DCTP  (cytosol)
   Genes: WP_035640013.1

40. Nucleoside triphosphate pyrophosphorylase (dctp) (NTPP3), EC 3.6.1.65
   DCTP + H2O -> DCMP + H+ + Diphosphate  (cytosol)
   Genes: WP_035640374.1

41. Cytidylate kinase (dCMP) (CYTK2), EC 2.7.4.25
   ATP + DCMP <-> ADP + DCDP  (cytosol)
   Genes: WP_035634216.1 or WP_035638953.1

42. 5'-nucleotidase (dCMP) (NTD3), EC 3.1.3.89
   DCMP + H2O -> Deoxycytidine + Phosphate  (cytosol)
   Genes: WP_035634952.1 or WP_035636469.1

43. Deoxycytidine deaminase (DCYTD), EC 3.5.4.5
   Deoxycytidine + H+ + H2O -> Deoxyuridine + Ammonium  (cytosol)
   Genes: WP_035639629.1

44. Deoxyuridine kinase (ATP:Deoxyuridine) (DURIK1), EC 2.7.1.21
   ATP + Deoxyuridine -> ADP + DUMP + H+  (cytosol)
   Genes: WP_035639816.1

45. 5'-nucleotidase (dUMP) (NTD1), EC 3.1.3.89
   DUMP + H2O -> Deoxyuridine + Phosphate  (cytosol)
   Genes: WP_035634952.1 or WP_035636469.1 or WP_035637261.1

46. Thymidylate synthase (TMDS), EC 2.1.1.45
   DUMP + 5,10-Methylenetetrahydrofolate -> 7,8-Dihydrofolate + DTMP  (cytosol)
   Genes: WP_035635639.1 or WP_035636502.1

47. DTMP kinase (DTMPK), EC 2.7.4.9
   ATP + DTMP <-> ADP + DTDP  (cytosol)

48. Nucleoside-diphosphate kinase (ATP:dTDP) (NDPK4), EC 2.7.4.6
   ATP + DTDP <-> ADP + DTTP  (cytosol)
   Genes: WP_035640013.1

49. Nucleoside triphosphate pyrophosphorylase (dttp) (NTPP7), EC 3.6.1.19
   DTTP + H2O -> DTMP + H+ + Diphosphate  (cytosol)
   Genes: WP_035640374.1

50. 5'-nucleotidase (dTMP) (NTD5), EC 3.1.3.89
   DTMP + H2O -> Phosphate + Thymidine  (cytosol)
   Genes: WP_035634952.1 or WP_035636469.1 or WP_035637261.1

51. Thymidine kinase (ATP:thymidine) (TMDK1), EC 2.7.1.21
   ATP + Thymidine -> ADP + DTMP + H+  (cytosol)
   Genes: WP_035639816.1

52. Uridylate kinase (dUMP) (URIDK2r), EC 2.7.4.9
   ATP + DUMP <-> ADP + DUDP  (cytosol)
   Genes: WP_035638953.1

53. Nucleoside-diphosphate kinase (ATP:dUDP) (NDPK6), EC 2.7.4.6
   ATP + DUDP <-> ADP + DUTP  (cytosol)
   Genes: WP_035640013.1

54. DUTP diphosphatase (DUTPDP), EC 3.6.1.23
   DUTP + H2O -> DUMP + H+ + Diphosphate  (cytosol)
   Genes: WP_035636073.1

55. Ribonucleoside-diphosphate reductase (CDP) (RNDR3), EC 1.17.4.1
   CDP + Reduced thioredoxin -> DCDP + H2O + Oxidized thioredoxin  (cytosol)
   Genes: WP_025572826.1 or WP_051877923.1 or (WP_035634338.1 and WP_035634341.1) or (WP_035634338.1 and WP_035634341.1 and WP_035638502.1)

56. GTP amine hydrolysis (spontaneous) (GTPHs)
   GTP + H+ + H2O -> Ammonium + XTP  (cytosol)
   Genes: none (spontaneous)

57. Nucleoside triphosphate pyrophosphorylase (xtp) (NTPP11), EC 3.6.1.66
   H2O + XTP -> H+ + Diphosphate + Xanthosine 5'-phosphate  (cytosol)
   Genes: WP_035637678.1

58. 5'-nucleotidase (XMP) (NTD10), EC 3.1.3.5
   H2O + Xanthosine 5'-phosphate -> Phosphate + Xanthosine  (cytosol)
   Genes: WP_035634952.1 or WP_035634955.1 or WP_035636469.1

59. Nucleoside-diphosphate kinase (ATP:GDP) (NDPK1), EC 2.7.4.6
   ATP + GDP <-> ADP + GTP  (cytosol)
   Genes: WP_035640013.1

60. Nucleoside-diphosphate kinase (ATP:UDP) (NDPK2), EC 2.7.4.6
   ATP + UDP <-> ADP + UTP  (cytosol)
   Genes: WP_035640013.1

61. Nucleoside triphosphate pyrophosphorylase (utp) (NTPP8), EC 3.6.1.8
   H2O + UTP -> H+ + Diphosphate + UMP  (cytosol)
   Genes: WP_035640374.1

62. Ribonucleoside triphosphate reductase  UTP (RNTR4), EC 1.17.4.2
   Reduced thioredoxin + UTP -> DUTP + H2O + Oxidized thioredoxin  (cytosol)
   Genes: WP_035634637.1

63. Nicotinate-nucleotide adenylyltransferase (NNATr), EC 2.7.7.18
   ATP + H+ + Nicotinate D-ribonucleotide <-> Deamino-NAD+ + Diphosphate  (cytosol)
   Genes: WP_035636334.1

64. 5'-nucleotidase (CMP) (NTD4), EC 3.1.3.91
   CMP + H2O -> Cytidine + Phosphate  (cytosol)
   Genes: WP_035634952.1 or WP_035634955.1 or WP_035636469.1

65. Cytidine deaminase (CYTD), EC 3.5.4.5
   Cytidine + H+ + H2O -> Ammonium + Uridine  (cytosol)
   Genes: WP_035639629.1

66. ATP:cytidine 5'-phosphotransferase (CYTDK1), EC 2.7.1.48
   ATP + Cytidine -> ADP + CMP + H+  (cytosol)
   Genes: WP_035633703.1

67. Cytidine kinase (GTP) (CYTDK2), EC 2.7.1.48
   Cytidine + GTP -> CMP + GDP + H+  (cytosol)
   Genes: WP_035633703.1

68. 5'-nucleotidase (AMP) (NTD7), EC 3.1.3.5
   AMP + H2O -> Adenosine + Phosphate  (cytosol)
   Genes: WP_035634952.1 or WP_035634955.1 or WP_035636469.1

69. Adenosine deaminase (ADA), EC 3.5.4.4
   Adenosine + H+ + H2O -> Inosine + Ammonium  (cytosol)
   Genes: WP_035635294.1

70. Adenosine kinase (ADNK1), EC 2.7.1.74
   Adenosine + ATP -> ADP + AMP + H+  (cytosol)
   Genes: WP_035636473.1 or WP_035638351.1

71. Nucleoside-triphosphatase (GTP) (NTP3), EC 3.6.5.6
   GTP + H2O -> GDP + H+ + Phosphate  (cytosol)
   Genes: WP_035636970.1

72. Nucleoside triphosphate pyrophosphorylase (gtp) (NTPP2), EC 3.6.1.8
   GTP + H2O -> GMP + H+ + Diphosphate  (cytosol)
   Genes: WP_035640374.1

73. Nucleoside triphosphate pyrophosphorylase (atp) (NTPP6), EC 3.6.1.8
   ATP + H2O -> AMP + H+ + Diphosphate  (cytosol)
   Genes: WP_035640374.1

74. Pyruvate kinase(2) (PYK2), EC 2.7.1.40
   H+ + Phosphoenolpyruvate + UDP -> Pyruvate + UTP  (cytosol)
   Genes: WP_035638341.1

75. Pyruvate kinase(3) (PYK3), EC 2.7.1.40
   GDP + H+ + Phosphoenolpyruvate -> GTP + Pyruvate  (cytosol)
   Genes: WP_035638341.1

76. Ribonucleoside-diphosphate reductase (ADP) (RNDR1), EC 1.17.4.1
   ADP + Reduced thioredoxin -> DADP + H2O + Oxidized thioredoxin  (cytosol)
   Genes: WP_025572826.1 or WP_051877923.1 or (WP_035634338.1 and WP_035634341.1) or (WP_035634338.1 and WP_035634341.1 and WP_035638502.1)

77. Deoxyadenylate kinase (DADK), EC 2.7.4.3
   ATP + DAMP <-> ADP + DADP  (cytosol)
   Genes: WP_035634052.1 or WP_035637228.1

78. Nucleoside-diphosphate kinase (ATP:dADP) (NDPK8), EC 2.7.4.6
   ATP + DADP <-> ADP + DATP  (cytosol)
   Genes: WP_035640013.1

79. DATP amine hydrolysis (spontaneous) (DATPHs)
   DATP + H+ + H2O -> DITP + Ammonium  (cytosol)
   Genes: none (spontaneous)

80. Nucleoside triphosphate pyrophosphorylase (ditp) (NTPP10), EC 3.6.1.66
   DITP + H2O -> DIMP + H+ + Diphosphate  (cytosol)
   Genes: WP_035637678.1 or WP_035640374.1

81. 5'-nucleotidase (dIMP) (NTD12)
   DIMP + H2O -> Deoxyinosine + Phosphate  (cytosol)

82. Nucleoside triphosphate pyrophosphorylase (datp) (NTPP5), EC 3.6.1.19
   DATP + H2O -> DAMP + H+ + Diphosphate  (cytosol)
   Genes: WP_035640374.1

83. 5'-nucleotidase (dAMP) (NTD6), EC 3.1.3.89
   DAMP + H2O -> Deoxyadenosine + Phosphate  (cytosol)
   Genes: WP_035634952.1 or WP_035636469.1

84. Deoxyadenosine deaminase (DADA), EC 3.5.4.4
   Deoxyadenosine + H+ + H2O -> Deoxyinosine + Ammonium  (cytosol)
   Genes: WP_035635294.1

85. Ribonucleoside-diphosphate reductase (GDP) (RNDR2), EC 1.17.4.1
   GDP + Reduced thioredoxin -> DGDP + H2O + Oxidized thioredoxin  (cytosol)
   Genes: WP_025572826.1 or WP_051877923.1 or (WP_035634338.1 and WP_035634341.1) or (WP_035634338.1 and WP_035634341.1 and WP_035638502.1)

86. Deoxyguanylate kinase (dGMP:ATP) (DGK1), EC 2.7.4.8
   ATP + DGMP <-> ADP + DGDP  (cytosol)
   Genes: WP_035636332.1

87. Nucleoside-diphosphate kinase (ATP:dGDP) (NDPK5), EC 2.7.4.6
   ATP + DGDP <-> ADP + DGTP  (cytosol)
   Genes: WP_035640013.1

88. Nucleoside triphosphate pyrophosphorylase (dgtp) (NTPP1), EC 3.6.1.19
   DGTP + H2O -> DGMP + H+ + Diphosphate  (cytosol)
   Genes: WP_035640374.1

89. 5'-nucleotidase (dGMP) (NTD8), EC 3.1.3.89
   DGMP + H2O -> Deoxyguanosine + Phosphate  (cytosol)
   Genes: WP_035634952.1 or WP_035636469.1

90. Nucleoside triphosphate tripolyhydrolase (NTPTP1), EC 3.1.5.1
   DGTP + H2O -> Deoxyguanosine + Inorganic triphosphate  (cytosol)
   Genes: WP_035634347.1

91. Ribonucleoside-diphosphate reductase (UDP) (RNDR4), EC 1.17.4.1
   Reduced thioredoxin + UDP -> DUDP + H2O + Oxidized thioredoxin  (cytosol)
   Genes: WP_025572826.1 or WP_051877923.1 or (WP_035634338.1 and WP_035634341.1) or (WP_035634338.1 and WP_035634341.1 and WP_035638502.1)

92. Ribonucleoside triphosphate reductase  ATP (RNTR1), EC 1.17.4.2
   ATP + Reduced thioredoxin -> DATP + H2O + Oxidized thioredoxin  (cytosol)
   Genes: WP_035634637.1

93. Ribonucleoside triphosphate reductase  GTP (RNTR2), EC 1.17.4.2
   GTP + Reduced thioredoxin -> DGTP + H2O + Oxidized thioredoxin  (cytosol)
   Genes: WP_035634637.1

Genes: WP_035635294.1, WP_051877634.1, WP_035637228.1, WP_035636332.1, WP_035633975.1, WP_035638053.1, WP_035636473.1, WP_035638351.1, WP_035636144.1, WP_035637739.1, WP_035639629.1, WP_035633703.1, WP_035634216.1, WP_035638953.1, WP_035634052.1, WP_035639816.1, WP_035640907.1, WP_035636073.1, WP_035637226.1, WP_035633096.1, WP_051877604.1, WP_035640013.1, WP_035636334.1, WP_035634952.1, WP_035636469.1, WP_035637261.1, WP_035634955.1, WP_035636970.1, WP_035640374.1, WP_035637678.1, WP_035634347.1, WP_035636394.1, WP_035635214.1, WP_035638341.1, WP_025572826.1, WP_051877923.1, WP_035634338.1, WP_035634341.1, WP_035638502.1, WP_035634637.1, WP_035635639.1, WP_035636502.1, WP_035633081.1, WP_035636036.1, WP_035636917.1